FMN biosynthesis in Amycolatopsis pretoriensis

Class: Cofactor biosynthesis. Proteins placed by automatic annotation (unreviewed entries).

Sub-pathway: FMN from riboflavin (ATP route)
Step 1 of 1: riboflavin kinase (EC 2.7.1.26); FAD synthase (EC 2.7.7.2). Genes: SAMN05421837_106308 (A0A1H5R2G5)
  riboflavin + ATP = FMN + ADP + H(+) [RHEA:14357]
  FMN + ATP + H(+) = FAD + diphosphate [RHEA:17237]
